Target: Kctd9
Organism: Mus musculus (translated from human by orthology)
Identifier: A0A1C7ZMZ1

Regulation collected from pathway and interaction resources:
- Ar (Androgen receptor) regulates transcription of Kctd9 [HTRIdb; PMID 20610535]
- Binding partners, no direction known: Cbx8 [HuRI, IntAct; PMID 25416956, 32296183]; Cul3 [HINT, HuRI, IntAct; PMID 26334369, 33961781, 25416956, 32296183]; Gem [HuRI, IntAct; PMID 25416956, 32296183]; Gorasp2 [HuRI, IntAct; PMID 25416956, 29892012, 32296183]; Kctd9 [HINT, HuRI, IntAct; PMID 26334369, 21516116, 32296183]; Nup35 [HINT, HuRI, IntAct; PMID 33961781, 25416956, 32296183]; Psma1 [HuRI, IntAct; PMID 25416956, 32296183]; Sdcbp [HuRI, IntAct; PMID 25416956, 32296183]; Syt6 [HuRI, IntAct; PMID 25416956, 32296183]; Trim27 [HuRI, IntAct; PMID 25416956, 32296183]; Trim32 [HuRI, IntAct; PMID 25416956, 32296183]; Trim42 [HuRI, IntAct; PMID 25416956, 32296183]